Nucleotide Salvage Pathway in Acidovorax delafieldii CCH4 A2
Subsystem of EMBL GEMs Acidovorax delafieldii CCH4 A2, a genome-scale metabolic model of Acidovorax delafieldii CCH4 A2. It holds 59 reactions and 41 genes.
The model file names no subsystems; reactions are grouped by the subsystem or pathway that their identifiers have in BiGG, VMH, KEGG or MetaCyc, so a group may be only a fragment of its pathway.

1. Adenosine deaminase (ADA), EC 3.5.4.4
   Adenosine + H+ + H2O => Inosine + Ammonium  (cytosol)
   Genes: WP_060978849.1

2. Insosine kinase (INSK), EC 2.7.1.73
   ATP + Inosine => ADP + H+ + IMP  (cytosol)

3. Adenylate kinase (ADK1), EC 2.7.4.3
   AMP + ATP <=> 2 ADP  (cytosol)
   Genes: WP_060979881.1

4. Adentylate kinase (GTP) (ADK3), EC 2.7.4.4
   AMP + GTP <=> ADP + GDP  (cytosol)
   Genes: WP_060979881.1

5. Adenylate cyclase (ADNCYC), EC 4.6.1.1
   ATP => CAMP + Diphosphate  (cytosol)
   Genes: WP_060980311.1 or (WP_060978475.1 and WP_060979948.1)

6. 3',5'-cyclic-nucleotide phosphodiesterase (PDE1), EC 3.1.4.53
   CAMP + H2O => AMP + H+  (cytosol)
   Genes: WP_060978554.1 or WP_060979650.1

7. Adenosine kinase (ADNK1), EC 2.7.1.74
   Adenosine + ATP => ADP + AMP + H+  (cytosol)
   Genes: WP_060978048.1 or WP_060979881.1

8. AMP nucleosidase (AMPN), EC 3.2.2.4
   AMP + H2O => Adenine + Alpha-D-Ribose 5-phosphate  (cytosol)
   Genes: WP_060977123.1

9. Purine-nucleoside phosphorylase (Deoxyadenosine) (PUNP2), EC 2.4.2.1
   Deoxyadenosine + Phosphate <=> 2-Deoxy-D-ribose 1-phosphate + Adenine  (cytosol)

10. Purine-nucleoside phosphorylase (Deoxyguanosine) (PUNP4), EC 2.4.2.4
   Deoxyguanosine + Phosphate <=> 2-Deoxy-D-ribose 1-phosphate + Guanine  (cytosol)

11. Purine-nucleoside phosphorylase (Deoxyinosine) (PUNP6), EC 2.4.2.4
   Deoxyinosine + Phosphate <=> 2-Deoxy-D-ribose 1-phosphate + Hypoxanthine  (cytosol)

12. Hypoxanthine dehydrogenase (HXAND), EC 1.17.1.4
   H2O + Hypoxanthine + NAD+ => H+ + NADH + Xanthine  (cytosol)
   Genes: WP_060977613.1 or WP_060978361.1 or WP_060980060.1 or (WP_060978359.1 and WP_060978360.1 and WP_060978361.1)

13. Xanthine dehydrogenase (XAND), EC 1.17.1.4
   H2O + NAD+ + Xanthine => H+ + NADH + Urate  (cytosol)
   Genes: WP_060977613.1 or WP_060978361.1 or WP_060980060.1 or (WP_060978359.1 and WP_060978360.1 and WP_060978361.1)

14. ATP amine hydrolysis (spontaneous) (ATPHs), EC 3.5.4.18
   ATP + H+ + H2O => ITP + Ammonium  (cytosol)
   Genes: none (spontaneous)

15. Adentylate kinase (ITP) (ADK4)
   AMP + ITP <=> ADP + IDP  (cytosol)
   Genes: WP_060979881.1

16. Nucleoside triphosphate pyrophosphorylase (itp) (NTPP9), EC 3.6.1.8
   H2O + ITP => H+ + IMP + Diphosphate  (cytosol)
   Genes: WP_060976927.1

17. Cytidine deaminase (CYTD), EC 3.5.4.5
   Cytidine + H+ + H2O => Ammonium + Uridine  (cytosol)
   Genes: WP_060980009.1

18. Uridine kinase (GTP:Uridine) (URIK2), EC 2.7.1.48
   GTP + Uridine => GDP + H+ + UMP  (cytosol)

19. UMP kinase (UMPK), EC 2.7.4.4
   ATP + UMP <=> ADP + UDP  (cytosol)
   Genes: WP_023836941.1 or WP_060979325.1

20. Cytidylate kinase (CMP) (CYTK1), EC 2.7.4.25
   ATP + CMP <=> ADP + CDP  (cytosol)
   Genes: WP_060979325.1

21. Nucleoside-diphosphate kinase (ATP:CDP) (NDPK3), EC 2.7.4.6
   ATP + CDP <=> ADP + CTP  (cytosol)
   Genes: WP_023837915.1

22. Nucleoside triphosphate pyrophosphorylase (ctp) (NTPP4), EC 3.6.1.8
   CTP + H2O => CMP + H+ + Diphosphate  (cytosol)
   Genes: WP_060977009.1 or WP_060979133.1

23. Ribonucleoside-diphosphate reductase (CDP) (RNDR3), EC 1.17.4.1
   CDP + Reduced thioredoxin => DCDP + H2O + Oxidized thioredoxin  (cytosol)
   Genes: WP_023839553.1

24. Cytidylate kinase (dCMP) (CYTK2), EC 2.7.4.25
   ATP + DCMP <=> ADP + DCDP  (cytosol)
   Genes: WP_060979325.1

25. Nucleoside-diphosphate kinase (ATP:dCDP) (NDPK7), EC 2.7.4.6
   ATP + DCDP <=> ADP + DCTP  (cytosol)
   Genes: WP_023837915.1

26. DCTP deaminase (DCTPD), EC 3.5.4.13
   DCTP + H+ + H2O => DUTP + Ammonium  (cytosol)
   Genes: WP_060980010.1

27. DUTP diphosphatase (DUTPDP), EC 3.6.1.23
   DUTP + H2O => DUMP + H+ + Diphosphate  (cytosol)
   Genes: WP_060978530.1

28. Thymidylate synthase (TMDS), EC 2.1.1.45
   DUMP + 5,10-Methylenetetrahydrofolate => 7,8-Dihydrofolate + DTMP  (cytosol)
   Genes: WP_017499943.1 or WP_060979711.1 or WP_060979800.1

29. DTMP kinase (DTMPK), EC 2.7.4.9
   ATP + DTMP <=> ADP + DTDP  (cytosol)
   Genes: WP_060979103.1

30. Nucleoside-diphosphate kinase (ATP:dTDP) (NDPK4), EC 2.7.4.6
   ATP + DTDP <=> ADP + DTTP  (cytosol)
   Genes: WP_023837915.1

31. Nucleoside triphosphate pyrophosphorylase (dttp) (NTPP7), EC 3.6.1.19
   DTTP + H2O => DTMP + H+ + Diphosphate  (cytosol)
   Genes: WP_060979133.1

32. Uridylate kinase (dUMP) (URIDK2r), EC 2.7.4.9
   ATP + DUMP <=> ADP + DUDP  (cytosol)
   Genes: WP_023836941.1 or WP_060979103.1 or WP_060979325.1

33. Nucleoside-diphosphate kinase (ATP:dUDP) (NDPK6), EC 2.7.4.6
   ATP + DUDP <=> ADP + DUTP  (cytosol)
   Genes: WP_023837915.1

34. Nucleoside triphosphate pyrophosphorylase (dctp) (NTPP3), EC 3.6.1.65
   DCTP + H2O => DCMP + H+ + Diphosphate  (cytosol)
   Genes: WP_060977009.1 or WP_060979133.1

35. Deoxyadenosine deaminase (DADA), EC 3.5.4.4
   Deoxyadenosine + H+ + H2O => Deoxyinosine + Ammonium  (cytosol)
   Genes: WP_060978849.1

36. Deoxycytidine deaminase (DCYTD), EC 3.5.4.5
   Deoxycytidine + H+ + H2O => Deoxyuridine + Ammonium  (cytosol)
   Genes: WP_060980009.1

37. Deoxyuridine kinase (ATP:Deoxyuridine) (DURIK1), EC 2.7.1.21
   ATP + Deoxyuridine => ADP + DUMP + H+  (cytosol)
   Genes: WP_060978146.1

38. Diguanylate cyclase (DGUNC)
   2 GTP => 2 Diphosphate + Cyclic diguanosine monophosphate  (cytosol)
   Genes: WP_060977120.1 or WP_060978568.1 or WP_060979110.1 or WP_060979150.1 or WP_060979253.1 or WP_060979327.1 or WP_060979650.1 or WP_060980221.1 or WP_082730677.1 or WP_082730689.1

39. GTP amine hydrolysis (spontaneous) (GTPHs)
   GTP + H+ + H2O => Ammonium + XTP  (cytosol)
   Genes: none (spontaneous)

40. Nucleoside triphosphate pyrophosphorylase (xtp) (NTPP11), EC 3.6.1.66
   H2O + XTP => H+ + Diphosphate + Xanthosine 5'-phosphate  (cytosol)
   Genes: WP_060976927.1

41. Linear diguanylate phosphodiesterase (LDGUNPD)
   H2O + 5-Phosphoguanylyl(3->5)guanosine => 2 GMP + H+  (cytosol)

42. Guanylate kinase (GMP:ATP) (GK1), EC 2.7.4.8
   ATP + GMP <=> ADP + GDP  (cytosol)
   Genes: WP_060976964.1

43. Nucleoside-diphosphate kinase (ATP:GDP) (NDPK1), EC 2.7.4.6
   ATP + GDP <=> ADP + GTP  (cytosol)
   Genes: WP_023837915.1

44. Nucleoside-diphosphate kinase (ATP:UDP) (NDPK2), EC 2.7.4.6
   ATP + UDP <=> ADP + UTP  (cytosol)
   Genes: WP_023837915.1

45. Nucleoside triphosphate pyrophosphorylase (utp) (NTPP8), EC 3.6.1.8
   H2O + UTP => H+ + Diphosphate + UMP  (cytosol)
   Genes: WP_060979133.1

46. Nicotinate-nucleotide adenylyltransferase (NNATr), EC 2.7.7.18
   ATP + H+ + Nicotinate D-ribonucleotide <=> Deamino-NAD+ + Diphosphate  (cytosol)
   Genes: WP_060980121.1

47. Nucleoside triphosphate pyrophosphorylase (gtp) (NTPP2), EC 3.6.1.8
   GTP + H2O => GMP + H+ + Diphosphate  (cytosol)
   Genes: WP_060977009.1 or WP_060979133.1

48. Nucleoside triphosphate pyrophosphorylase (atp) (NTPP6), EC 3.6.1.8
   ATP + H2O => AMP + H+ + Diphosphate  (cytosol)
   Genes: WP_060979133.1

49. Ribonucleoside-diphosphate reductase (ADP) (RNDR1), EC 1.17.4.1
   ADP + Reduced thioredoxin => DADP + H2O + Oxidized thioredoxin  (cytosol)
   Genes: WP_023839553.1

50. Deoxyadenylate kinase (DADK), EC 2.7.4.3
   ATP + DAMP <=> ADP + DADP  (cytosol)
   Genes: WP_060979881.1

51. Nucleoside-diphosphate kinase (ATP:dADP) (NDPK8), EC 2.7.4.6
   ATP + DADP <=> ADP + DATP  (cytosol)
   Genes: WP_023837915.1

52. Nucleoside triphosphate pyrophosphorylase (datp) (NTPP5), EC 3.6.1.19
   DATP + H2O => DAMP + H+ + Diphosphate  (cytosol)
   Genes: WP_060979133.1

53. Ribonucleoside-diphosphate reductase (GDP) (RNDR2), EC 1.17.4.1
   GDP + Reduced thioredoxin => DGDP + H2O + Oxidized thioredoxin  (cytosol)
   Genes: WP_023839553.1

54. Deoxyguanylate kinase (dGMP:ATP) (DGK1), EC 2.7.4.8
   ATP + DGMP <=> ADP + DGDP  (cytosol)
   Genes: WP_060976964.1

55. Nucleoside-diphosphate kinase (ATP:dGDP) (NDPK5), EC 2.7.4.6
   ATP + DGDP <=> ADP + DGTP  (cytosol)
   Genes: WP_023837915.1

56. Nucleoside triphosphate pyrophosphorylase (dgtp) (NTPP1), EC 3.6.1.19
   DGTP + H2O => DGMP + H+ + Diphosphate  (cytosol)
   Genes: WP_060977009.1 or WP_060979133.1

57. Nucleoside triphosphate tripolyhydrolase (NTPTP1), EC 3.1.5.1
   DGTP + H2O => Deoxyguanosine + Inorganic triphosphate  (cytosol)
   Genes: WP_060979640.1

58. Ribonucleoside-diphosphate reductase (UDP) (RNDR4), EC 1.17.4.1
   Reduced thioredoxin + UDP => DUDP + H2O + Oxidized thioredoxin  (cytosol)
   Genes: WP_023839553.1

59. Thymidine kinase (ATP:thymidine) (TMDK1), EC 2.7.1.21
   ATP + Thymidine => ADP + DTMP + H+  (cytosol)
   Genes: WP_060978146.1